One carbon pool by folate in unclassified Oscillospiraceae (metagenomic species pangenome msp_0822)
Subsystem of Gut microbiome atlas model msp_0822, a genome-scale metabolic model of unclassified Oscillospiraceae (metagenomic species pangenome msp_0822). It holds 14 reactions.
The model file names no subsystems; reactions are grouped by the subsystem or pathway that their identifiers have in BiGG, VMH, KEGG or MetaCyc, so a group may be only a fragment of its pathway.

- NADH + H+ + Dihydrofolate -> NAD + Tetrahydrofolate in the cytosol. 5,6,7,8-Tetrahydrofolate:NAD+ oxidoreductase (EC 1.5.1.3), no gene assigned.
- ATP + Formate + Tetrahydrofolate -> ADP + Phosphate + 10-Formyltetrahydrofolate in the cytosol. Formate:tetrahydrofolate ligase (ADP-forming) (EC 3.5.4.9, 6.3.4.3), no gene assigned.
- H2O + 5-10-Methenyltetrahydrofolate <-> H+ + 10-Formyltetrahydrofolate in the cytosol. 5,10-Methenyltetrahydrofolate 5-hydrolase(decyclizing) (EC 3.5.4.9, 6.3.4.3), no gene assigned.
- 10-Formyltetrahydrofolate + L-Methionyl-tRNA -> H+ + Tetrahydrofolate + N-Formylmethionyl-tRNA in the cytosol. 10-Formyltetrahydrofolate:L-methionyl-tRNA N-formyltransferase (EC 2.1.2.9), no gene assigned.
- 2 NADP + Tetrahydrofolate -> 2 NADPH + 2 H+ + Folate in the cytosol. dihydrofolate reductase (EC 1.5.1.3), no gene assigned.
- 2 NAD + Tetrahydrofolate <-> 2 NADH + 2 H+ + Folate in the cytosol. 5,6,7,8-Tetrahydrofolate:NAD+ oxidoreductase (EC 1.5.1.3), no gene assigned.
- NADPH + H+ + Dihydrofolate -> NADP + Tetrahydrofolate in the cytosol. 5,6,7,8-Tetrahydrofolate:NADP+ oxidoreductase (EC 1.5.1.3), no gene assigned.
- NADP + 5-10-Methylenetetrahydrofolate <-> NADPH + 5-10-Methenyltetrahydrofolate in the cytosol. 5,10-methylenetetrahydrofolate:NADP+ oxidoreductase (EC 1.5.1.5), no gene assigned.
- H2O + 5-10-Methenyltetrahydrofolate <-> H+ + 5-Formyltetrahydrofolate in the cytosol. S-Aminomethyldihydrolipoylprotein:(6S)-tetrahydrofolate (EC 2.1.2.10), no gene assigned.
- ATP + 5-Formyltetrahydrofolate -> ADP + Phosphate + 5-10-Methenyltetrahydrofolate in the cytosol. 5-Formyltetrahydrofolate cyclo-ligase (ADP-forming) (EC 6.3.3.2), no gene assigned.
- H2O + 5-10-Methenyltetrahydrofolate + GAR -> 2 H+ + Tetrahydrofolate + N-Formyl-GAR in the cytosol. rxn03005 (EC 2.1.2.2), no gene assigned.
- NAD + Dihydrofolate -> NADH + H+ + Folate in the cytosol. Dihydrofolate:NAD+ oxidoreductase (EC 1.5.1.3), no gene assigned.
- NADP + Dihydrofolate -> NADPH + H+ + Folate in the cytosol. Dihydrofolate:NADP+ oxidoreductase (EC 1.5.1.3), no gene assigned.
- NADH + H+ + 5-10-Methylenetetrahydrofolate -> NAD + 5-Methyltetrahydrofolate in the cytosol. 5-methyltetrahydrofolate:NAD+ oxidoreductase (EC 1.5.1.20), no gene assigned.